Organism: Capitella teleta. Proteins placed by automatic annotation (unreviewed entries).

Sub-pathway: D-glucuronate from myo-inositol
Step 1 of 1: inositol oxygenase (EC 1.13.99.1). Genes: CapteG207102 (R7TWU4), CapteG152876 (R7V2E7), CapteG100789 (R7VF09)
  myo-inositol + O2 = D-glucuronate + H2O + H(+) [RHEA:23696]

Pathway: myo-inositol degradation into D-glucuronate (polyol metabolism) in Capitella teleta.
